# Nicotinate and nicotinamide metabolism - Hemiscyllium ocellatum (epaulette shark)
KEGG pathway hoc00760
Organism: Hemiscyllium ocellatum (epaulette shark) (Eukaryotes > Animals > other Vertebrates > Cartilaginous fishes)
The steps and any description are KEGG's general ones. This genome's genes are matched to them by orthology.
Class: Metabolism > Metabolism of cofactors and vitamins

## NAD biosynthesis, aspartate => quinolinate => NAD (module M00115, partly present)
(1) L-Aspartate => Iminoaspartate. L-Aspartate + NAD+ <=> Iminoaspartate + NADH + H+ (R07410, EC 1.4.1.21). Catalysed by aspartate dehydrogenase: aspdh (132836991). Alternatively: L-Aspartate + NADP+ <=> Iminoaspartate + NADPH + H+ (R07407, EC 1.4.1.21). Catalysed by aspartate dehydrogenase: aspdh.
(2) Iminoaspartate => Quinolinate. Reaction R04292. No gene is listed for this step.
(3) Quinolinate => Nicotinate D-ribonucleotide. Reaction R03348. No gene is listed for this step.
(4) Nicotinate D-ribonucleotide <=> Deamino-NAD+. ATP + Nicotinate D-ribonucleotide <=> Diphosphate + Deamino-NAD+ (R03005, EC 2.7.7.1, 2.7.7.18). Catalysed by nicotinamide mononucleotide adenylyltransferase: nmnat2 (132818711), nmnat3 (132821916), nmnat1 (132833594).
(5) Deamino-NAD+ => NAD+. ATP + Deamino-NAD+ + L-Glutamine + H2O <=> AMP + Diphosphate + NAD+ + L-Glutamate (R00257, EC 6.3.5.1). Catalysed by NAD+ synthase (glutamine-hydrolysing): nadsyn1 (132824514).

## Further reactions
Nicotinate D-ribonucleotide <=> Nicotinate. Nicotinate D-ribonucleotide + Diphosphate + ADP + Orthophosphate <=> Nicotinate + 5-Phospho-alpha-D-ribose 1-diphosphate + ATP + H2O + H+ (R01724, EC 6.3.4.21). Catalysed by nicotinate phosphoribosyltransferase: naprt (132816169).
Nicotinate D-ribonucleotide => Nicotinate D-ribonucleoside. Nicotinate D-ribonucleotide + H2O <=> Nicotinate D-ribonucleoside + Orthophosphate (R03346, EC 3.1.3.5). Catalysed by 5'-nucleotidase: 132811747, 132824418, 132825359, nt5c2a (132826324), 132830108, 132834839, 132836067, 132836945; 5'-nucleotidase: nt5e (132819468).
Nicotinate D-ribonucleoside <=> Nicotinate. Nicotinate D-ribonucleoside + Orthophosphate <=> Nicotinate + alpha-D-Ribose 1-phosphate + H+ (R02295, EC 2.4.2.1). Catalysed by purine-nucleoside phosphorylase: 132808021, pnp4a (132822809), pnp6 (132823808).
Nicotinate D-ribonucleoside => Nicotinate D-ribonucleotide. Nicotinate D-ribonucleotide + ADP <=> Nicotinate D-ribonucleoside + ATP (R03347, EC 2.7.1.173). Catalysed by nicotinamide/nicotinate riboside kinase: 132823793, mibp (132829192).
Deamino-NAD+ => Nicotinate D-ribonucleotide. Deamino-NAD+ + H2O <=> AMP + Nicotinate D-ribonucleotide (R03004, EC 3.6.1.22, 3.6.1.9). Catalysed by ectonucleotide pyrophosphatase/phosphodiesterase family member 1/3: 132833011, 132835573; NAD+ diphosphatase: nudt12 (132823366), nudt13 (132835021).
NAD+ => Nicotinamide. NAD+ + H2O <=> Nicotinamide + ADP-ribose (R00102, EC 3.2.2.6). Catalysed by ADP-ribosyl cyclase 1: 132815982; ADP-ribosyl cyclase 2: 132816861; NAD(+) hydrolase SARM1: sarm1 (132830478).
Nicotinamide => 1-Methylnicotinamide. S-Adenosyl-L-methionine + Nicotinamide + H+ <=> S-Adenosyl-L-homocysteine + 1-Methylnicotinamide (R01269, EC 2.1.1.1). Catalysed by nicotinamide N-methyltransferase: zgc:64002 (132829569).
1-Methylnicotinamide => N1-Methyl-4-pyridone-5-carboxamide. 1-Methylnicotinamide + Oxygen + H2O <=> N1-Methyl-4-pyridone-5-carboxamide + Hydrogen peroxide + H+ (R04085, EC 1.2.3.1). Catalysed by aldehyde oxidase: 132817668.
1-Methylnicotinamide => N1-Methyl-2-pyridone-5-carboxamide. 1-Methylnicotinamide + Oxygen + H2O <=> N1-Methyl-2-pyridone-5-carboxamide + Hydrogen peroxide + H+ (R08408, EC 1.2.3.1). Catalysed by aldehyde oxidase: 132817668.
NAD+ => Nicotinamide D-ribonucleotide. NAD+ + H2O <=> AMP + Nicotinamide D-ribonucleotide (R00103, EC 3.6.1.22, 3.6.1.9). Catalysed by ectonucleotide pyrophosphatase/phosphodiesterase family member 1/3: 132833011, 132835573; NAD+ diphosphatase: nudt12, nudt13.
Nicotinamide D-ribonucleotide <=> NAD+. ATP + Nicotinamide D-ribonucleotide <=> Diphosphate + NAD+ (R00137, EC 2.7.7.1, 2.7.7.18). Catalysed by nicotinamide mononucleotide adenylyltransferase: nmnat2, nmnat3, nmnat1.
NAD+ => NADP+. ATP + NAD+ <=> ADP + NADP+ (R00104, EC 2.7.1.23). Catalysed by NAD+ kinase: nadk2 (132821480), nadkb (132821796), 132833590.
NADP+ => Nicotinamide. NADP+ + Nicotinate <=> Nicotinamide + Nicotinic acid adenine dinucleotide phosphate (R00119, EC 2.4.99.20). Catalysed by ADP-ribosyl cyclase 1: 132815982; ADP-ribosyl cyclase 2: 132816861.
NAD+ => Nicotinamide. NAD+ + Histone N6-acetyl-L-lysine + H2O <=> Nicotinamide + Histone-L-lysine + O-Acetyl-ADP-ribose + H+ (R10633, EC 2.3.1.286). Catalysed by NAD-dependent protein deacetylase sirtuin 1: sirt1 (132826196); NAD-dependent protein deacetylase sirtuin 2: sirt2 (132836609); NAD-dependent protein deacetylase sirtuin 3: sirt3 (132824455); NAD-dependent protein deacetylase/lipoamidase sirtuin 4: sirt4 (132827396); NAD-dependent protein deacetylase sirtuin 5: sirt5 (132832191); NAD-dependent protein deacetylase sirtuin 6: sirt6 (132828897); NAD-dependent protein deacetylase sirtuin 7: sirt7 (132827783).
NAD+ => Nicotinamide. NAD+ + Protein N6-acetyl-L-lysine + H2O <=> Nicotinamide + Protein lysine + O-Acetyl-ADP-ribose + H+ (R10634, EC 2.3.1.286). Catalysed by NAD-dependent protein deacetylase sirtuin 1: sirt1; NAD-dependent protein deacetylase sirtuin 2: sirt2; NAD-dependent protein deacetylase sirtuin 3: sirt3; NAD-dependent protein deacetylase/lipoamidase sirtuin 4: sirt4; NAD-dependent protein deacetylase sirtuin 5: sirt5; NAD-dependent protein deacetylase sirtuin 6: sirt6; NAD-dependent protein deacetylase sirtuin 7: sirt7.
NAD+ <=> NADP+. NADPH + NAD+ + H+ <=> NADP+ + NADH + H+ (R13176, EC 7.1.1.1). Catalysed by proton-translocating NAD(P)+ transhydrogenase: 132834133.
Nicotinamide D-ribonucleotide <=> Nicotinamide. Nicotinamide D-ribonucleotide + Diphosphate <=> Nicotinamide + 5-Phospho-alpha-D-ribose 1-diphosphate (R01271, EC 2.4.2.12). Catalysed by nicotinamide phosphoribosyltransferase: nampt2 (132822481), nampt1 (132824988).
Nicotinamide D-ribonucleotide => Nicotinamide-beta-riboside. Nicotinamide D-ribonucleotide + H2O <=> Nicotinamide-beta-riboside + Orthophosphate (R02323, EC 3.1.3.5). Catalysed by 5'-nucleotidase: 132811747, 132824418, 132825359, nt5c2a, 132830108, 132834839, 132836067, 132836945; 5'-nucleotidase: nt5e.
Nicotinamide-beta-riboside <=> Nicotinamide. Nicotinamide-beta-riboside + Orthophosphate <=> Nicotinamide + alpha-D-Ribose 1-phosphate (R02294, EC 2.4.2.1). Catalysed by purine-nucleoside phosphorylase: 132808021, pnp4a, pnp6.
Nicotinamide-beta-riboside => Nicotinamide D-ribonucleotide. ATP + Nicotinamide-beta-riboside <=> ADP + Nicotinamide D-ribonucleotide (R02324, EC 2.7.1.22). Catalysed by nicotinamide/nicotinate riboside kinase: 132823793, mibp.
